One subsystem of EMBL GEMs Hymenobacter mucosus DSM 28041, a genome-scale metabolic model of Hymenobacter mucosus DSM 28041: 4 reactions and 3 genes.
The model file names no subsystems; reactions are grouped by the subsystem or pathway that their identifiers have in BiGG, VMH, KEGG or MetaCyc, so a group may be only a fragment of its pathway.

1. Benzoylsuccinyl-CoA thiolase
   CoA + 4 H+ + O-Succinylbenzoyl-CoA <=> Succinyl-CoA + Benzoyl-CoA  (cytosol)

2. Succinyl:4-hydroxybenzoate CoA transferase
   4-Hydroxybenzoate + Succinyl-CoA <=> Succinate + 4 hydroxybenoyl CoA  (cytosol)

3. 4-hydroxybenzoylCoA reducatse
   6 H+ + 4 hydroxybenoyl CoA + Ferredoxin (reduced form 4:2) => H2O + Benzoyl-CoA + Ferredoxin (oxidized form 4:2)  (cytosol)
   Genes: WP_045689911.1 and WP_089331663.1 and WP_089333095.1

4. P-cresol methylhydroxylase / 4-hydroxybenzyl alcohol dehydrogenase(membrane bound, enzyme)
   Menaquinone 8 [cytosol] + 4-Hydroxy-benzyl alcohol [periplasm] => Menaquinol 8 [cytosol] + 4-Hydroxybenzaldehyde [periplasm]

Subsystem: Aromatic Compound degradation